Cell cycle organisation > mitosis and meiosis > chromatin condensation > condensin I complex > component CAP-G
Malus domestica, MapMan bin assignment (PLAZA 5.0)

Identifier: 13.3.1.2.2
Parent bin: Cell cycle organisation > mitosis and meiosis > chromatin condensation > condensin I complex

Genes assigned to this bin (2):
- MD09G1270700
- MD17G1268900
